# Protein homeostasis > ubiquitin-proteasome system > ubiquitin-fold protein conjugation > Cullin-based ubiquitylation complexes > CUL4-DDB1 E3 ubiquitin ligase complexes > substrate adaptor activities > substrate adaptor (OZS3)

Organism: Selaginella moellendorffii
Source: MapMan bin assignment (PLAZA 5.0)

Genes assigned to this bin (1):
- SMO117G0187

Identifier: 19.2.2.8.3.4.1
Parent bin: Protein homeostasis > ubiquitin-proteasome system > ubiquitin-fold protein conjugation > Cullin-based ubiquitylation complexes > CUL4-DDB1 E3 ubiquitin ligase complexes > substrate adaptor activities
